Organism: Lotus japonicus
Source: PlantRegMap (part 2 of 2)
Method: promoter motif matches that lie in conserved elements or pass the FunTFBS conservation filter

Targets with a motif in a conserved element, continued:
Lj0g3v0296049, Lj0g3v0296139, Lj0g3v0296549, Lj0g3v0296559, Lj0g3v0296689, Lj0g3v0296959, Lj0g3v0296999, Lj0g3v0297319, Lj0g3v0297359, Lj0g3v0297499, Lj0g3v0297629, Lj0g3v0297649, Lj0g3v0297899, Lj0g3v0298239, Lj0g3v0298359, Lj0g3v0298609, Lj0g3v0298629, Lj0g3v0298719, Lj0g3v0298839, Lj0g3v0298969, Lj0g3v0298999, Lj0g3v0299739, Lj0g3v0300219, Lj0g3v0300739, Lj0g3v0300819,
Lj0g3v0300989, Lj0g3v0301189, Lj0g3v0301199, Lj0g3v0301209, Lj0g3v0301389, Lj0g3v0301489, Lj0g3v0301499, Lj0g3v0301509, Lj0g3v0301799, Lj0g3v0301839, Lj0g3v0302159, Lj0g3v0302339, Lj0g3v0302399, Lj0g3v0302839, Lj0g3v0302849, Lj0g3v0302959, Lj0g3v0302969, Lj0g3v0303139, Lj0g3v0303409, Lj0g3v0303439, Lj0g3v0303459, Lj0g3v0303669, Lj0g3v0303799, Lj0g3v0304009, Lj0g3v0304019,
Lj0g3v0304099, Lj0g3v0304129, Lj0g3v0304399, Lj0g3v0304499, Lj0g3v0304729, Lj0g3v0304769, Lj0g3v0304809, Lj0g3v0304819, Lj0g3v0304829, Lj0g3v0304839, Lj0g3v0305099, Lj0g3v0305169, Lj0g3v0305259, Lj0g3v0305319, Lj0g3v0305509, Lj0g3v0305959, Lj0g3v0305979, Lj0g3v0306049, Lj0g3v0306059, Lj0g3v0306069, Lj0g3v0306149, Lj0g3v0306189, Lj0g3v0306429, Lj0g3v0306509, Lj0g3v0306549,
Lj0g3v0306609, Lj0g3v0306759, Lj0g3v0307149, Lj0g3v0307199, Lj0g3v0307209, Lj0g3v0307259, Lj0g3v0307269, Lj0g3v0307379, Lj0g3v0307389, Lj0g3v0307629, Lj0g3v0307739, Lj0g3v0307829, Lj0g3v0308069, Lj0g3v0308149, Lj0g3v0308289, Lj0g3v0308609, Lj0g3v0308639, Lj0g3v0308819, Lj0g3v0308949, Lj0g3v0309129, Lj0g3v0309139, Lj0g3v0309209, Lj0g3v0309229, Lj0g3v0309259, Lj0g3v0309269,
Lj0g3v0309279, Lj0g3v0309319, Lj0g3v0309329, Lj0g3v0309399, Lj0g3v0309459, Lj0g3v0309479, Lj0g3v0309719, Lj0g3v0309729, Lj0g3v0310129, Lj0g3v0310339, Lj0g3v0310349, Lj0g3v0310369, Lj0g3v0310379, Lj0g3v0310409, Lj0g3v0310449, Lj0g3v0311059, Lj0g3v0311069, Lj0g3v0311229, Lj0g3v0311249, Lj0g3v0311279, Lj0g3v0311429, Lj0g3v0311649, Lj0g3v0311659, Lj0g3v0311959, Lj0g3v0312009,
Lj0g3v0312079, Lj0g3v0312089, Lj0g3v0312129, Lj0g3v0312139, Lj0g3v0312149, Lj0g3v0312169, Lj0g3v0312179, Lj0g3v0312189, Lj0g3v0312519, Lj0g3v0312529, Lj0g3v0312699, Lj0g3v0312709, Lj0g3v0312759, Lj0g3v0312789, Lj0g3v0313049, Lj0g3v0313099, Lj0g3v0313419, Lj0g3v0313489, Lj0g3v0313589, Lj0g3v0313629, Lj0g3v0314129, Lj0g3v0314219, Lj0g3v0314229, Lj0g3v0314659, Lj0g3v0314709,
Lj0g3v0314719, Lj0g3v0315159, Lj0g3v0315169, Lj0g3v0315209, Lj0g3v0315249, Lj0g3v0315259, Lj0g3v0315279, Lj0g3v0315439, Lj0g3v0315469, Lj0g3v0315489, Lj0g3v0315509, Lj0g3v0315829, Lj0g3v0315859, Lj0g3v0316189, Lj0g3v0316199, Lj0g3v0316279, Lj0g3v0316289, Lj0g3v0316519, Lj0g3v0316659, Lj0g3v0316779, Lj0g3v0316799, Lj0g3v0316869, Lj0g3v0316999, Lj0g3v0317069, Lj0g3v0317149,
Lj0g3v0317239, Lj0g3v0317579, Lj0g3v0317609, Lj0g3v0317669, Lj0g3v0317759, Lj0g3v0317919, Lj0g3v0318069, Lj0g3v0318219, Lj0g3v0318329, Lj0g3v0318559, Lj0g3v0318599, Lj0g3v0318629, Lj0g3v0318829, Lj0g3v0318879, Lj0g3v0319049, Lj0g3v0319189, Lj0g3v0319379, Lj0g3v0319439, Lj0g3v0319479, Lj0g3v0319509, Lj0g3v0319539, Lj0g3v0320259, Lj0g3v0320349, Lj0g3v0320659, Lj0g3v0321029,
Lj0g3v0321079, Lj0g3v0321099, Lj0g3v0321539, Lj0g3v0321799, Lj0g3v0321809, Lj0g3v0322009, Lj0g3v0322079, Lj0g3v0322089, Lj0g3v0322119, Lj0g3v0322179, Lj0g3v0322249, Lj0g3v0322289, Lj0g3v0322449, Lj0g3v0322499, Lj0g3v0322509, Lj0g3v0322739, Lj0g3v0322889, Lj0g3v0323039, Lj0g3v0323129, Lj0g3v0323209, Lj0g3v0323509, Lj0g3v0323669, Lj0g3v0323749, Lj0g3v0323949, Lj0g3v0323989,
Lj0g3v0324129, Lj0g3v0324159, Lj0g3v0324179, Lj0g3v0324229, Lj0g3v0324239, Lj0g3v0324459, Lj0g3v0324679, Lj0g3v0324689, Lj0g3v0324829, Lj0g3v0324859, Lj0g3v0324879, Lj0g3v0324909, Lj0g3v0324929, Lj0g3v0324989, Lj0g3v0325019, Lj0g3v0325189, Lj0g3v0325369, Lj0g3v0325379, Lj0g3v0325429, Lj0g3v0325629, Lj0g3v0325669, Lj0g3v0325849, Lj0g3v0326029, Lj0g3v0326559, Lj0g3v0326639,
Lj0g3v0326699, Lj0g3v0326759, Lj0g3v0326769, Lj0g3v0326849, Lj0g3v0326959, Lj0g3v0327099, Lj0g3v0327469, Lj0g3v0327669, Lj0g3v0327689, Lj0g3v0327739, Lj0g3v0328069, Lj0g3v0328209, Lj0g3v0328319, Lj0g3v0328329, Lj0g3v0328389, Lj0g3v0328429, Lj0g3v0328479, Lj0g3v0328679, Lj0g3v0328859, Lj0g3v0328999, Lj0g3v0329129, Lj0g3v0329139, Lj0g3v0329219, Lj0g3v0329279, Lj0g3v0329389,
Lj0g3v0329409, Lj0g3v0329519, Lj0g3v0329789, Lj0g3v0330159, Lj0g3v0330179, Lj0g3v0330189, Lj0g3v0330199, Lj0g3v0330309, Lj0g3v0330649, Lj0g3v0330659, Lj0g3v0330699, Lj0g3v0330939, Lj0g3v0330989, Lj0g3v0331119, Lj0g3v0331199, Lj0g3v0331499, Lj0g3v0331509, Lj0g3v0331549, Lj0g3v0331579, Lj0g3v0331679, Lj0g3v0331709, Lj0g3v0331849, Lj0g3v0331859, Lj0g3v0332199, Lj0g3v0332369,
Lj0g3v0332629, Lj0g3v0332709, Lj0g3v0332769, Lj0g3v0332779, Lj0g3v0332789, Lj0g3v0332809, Lj0g3v0332819, Lj0g3v0332829, Lj0g3v0332869, Lj0g3v0333379, Lj0g3v0333469, Lj0g3v0333579, Lj0g3v0333649, Lj0g3v0333739, Lj0g3v0333869, Lj0g3v0333979, Lj0g3v0334319, Lj0g3v0334779, Lj0g3v0334809, Lj0g3v0334819, Lj0g3v0334869, Lj0g3v0334969, Lj0g3v0335019, Lj0g3v0335049, Lj0g3v0335069,
Lj0g3v0335079, Lj0g3v0335119, Lj0g3v0335219, Lj0g3v0335299, Lj0g3v0335359, Lj0g3v0335619, Lj0g3v0335629, Lj0g3v0335639, Lj0g3v0335789, Lj0g3v0335809, Lj0g3v0335869, Lj0g3v0335879, Lj0g3v0336069, Lj0g3v0336089, Lj0g3v0336249, Lj0g3v0336299, Lj0g3v0336309, Lj0g3v0336509, Lj0g3v0336519, Lj0g3v0336549, Lj0g3v0336559, Lj0g3v0337119, Lj0g3v0337129, Lj0g3v0337399, Lj0g3v0337409,
Lj0g3v0337429, Lj0g3v0337519, Lj0g3v0337529, Lj0g3v0337659, Lj0g3v0337959, Lj0g3v0338099, Lj0g3v0338189, Lj0g3v0338409, Lj0g3v0338739, Lj0g3v0338949, Lj0g3v0338959, Lj0g3v0339159, Lj0g3v0339389, Lj0g3v0339649, Lj0g3v0339769, Lj0g3v0339859, Lj0g3v0340089, Lj0g3v0340329, Lj0g3v0340409, Lj0g3v0340449, Lj0g3v0340579, Lj0g3v0340929, Lj0g3v0341009, Lj0g3v0341049.3, Lj0g3v0341229,
Lj0g3v0341429, Lj0g3v0341729, Lj0g3v0342039, Lj0g3v0342059, Lj0g3v0342159, Lj0g3v0342329, Lj0g3v0342489, Lj0g3v0342579, Lj0g3v0342929, Lj0g3v0342969, Lj0g3v0343149, Lj0g3v0343179, Lj0g3v0343189, Lj0g3v0343629, Lj0g3v0343939, Lj0g3v0344039, Lj0g3v0344059, Lj0g3v0344069, Lj0g3v0344209, Lj0g3v0344249, Lj0g3v0344419, Lj0g3v0344859, Lj0g3v0345169, Lj0g3v0345399, Lj0g3v0345419,
Lj0g3v0345439, Lj0g3v0345499, Lj0g3v0345799, Lj0g3v0346169, Lj0g3v0346239, Lj0g3v0346279, Lj0g3v0346299, Lj0g3v0346309, Lj0g3v0346459, Lj0g3v0346679, Lj0g3v0346699, Lj0g3v0346789, Lj0g3v0347029, Lj0g3v0347089, Lj0g3v0347119, Lj0g3v0347129, Lj0g3v0347439, Lj0g3v0347569, Lj0g3v0347719, Lj0g3v0347779, Lj0g3v0347889, Lj0g3v0347949, Lj0g3v0347959, Lj0g3v0348079, Lj0g3v0348249,
Lj0g3v0348409, Lj0g3v0348429, Lj0g3v0348539, Lj0g3v0348549, Lj0g3v0348619, Lj0g3v0349009, Lj0g3v0349149, Lj0g3v0349339, Lj0g3v0349419, Lj0g3v0349639, Lj0g3v0349669, Lj0g3v0349889, Lj0g3v0349949, Lj0g3v0350139, Lj0g3v0350419, Lj0g3v0350469, Lj0g3v0350639, Lj0g3v0350709, Lj0g3v0350719, Lj0g3v0350959, Lj0g3v0351059, Lj0g3v0351089, Lj0g3v0351139, Lj0g3v0351169, Lj0g3v0351249,
Lj0g3v0351259, Lj0g3v0351539, Lj0g3v0351589, Lj0g3v0351819, Lj0g3v0352029, Lj0g3v0352209, Lj0g3v0352609, Lj0g3v0352719, Lj0g3v0352759, Lj0g3v0352829, Lj0g3v0353019, Lj0g3v0353189, Lj0g3v0353319, Lj0g3v0353339, Lj0g3v0353389, Lj0g3v0353499, Lj0g3v0353569, Lj0g3v0353689, Lj0g3v0353729, Lj0g3v0353909, Lj0g3v0353969, Lj0g3v0354069, Lj0g3v0354099, Lj0g3v0354589, Lj0g3v0354629,
Lj0g3v0354879, Lj0g3v0355509, Lj0g3v0355559, Lj0g3v0355719, Lj0g3v0355819, Lj0g3v0355829, Lj0g3v0356079, Lj0g3v0356459, Lj0g3v0356989, Lj0g3v0357209, Lj0g3v0357279, Lj0g3v0357289, Lj0g3v0357369, Lj0g3v0357509, Lj0g3v0357619, Lj0g3v0357699, Lj0g3v0357729, Lj0g3v0357799, Lj0g3v0357819, Lj0g3v0357889, Lj0g3v0357919, Lj0g3v0357939, Lj0g3v0357949, Lj0g3v0357999, Lj0g3v0358089,
Lj0g3v0358109, Lj0g3v0358149, Lj0g3v0358159, Lj0g3v0358199, Lj0g3v0358409, Lj0g3v0358729, Lj0g3v0359049, Lj0g3v0359059, Lj0g3v0359229, Lj0g3v0359239, Lj0g3v0359289, Lj0g3v0359479, Lj0g3v0359749, Lj0g3v0359759, Lj0g3v0360009, Lj0g3v0360079, Lj0g3v0360539, Lj0g3v0360829, Lj0g3v0361039, Lj0g3v0361139, Lj0g3v0361209, Lj0g3v0361739, Lj0g3v0361929, Lj0g3v0361979, Lj0g3v0362159,
Lj0g3v0362249, Lj0g3v0362309, Lj0g3v0362869, Lj0g3v0362879, Lj0g3v0362939, Lj0g3v0362969, Lj0g3v0362989, Lj0g3v0363299, Lj0g3v0363599, Lj0g3v0363709, Lj0g3v0364129, Lj0g3v0364199, Lj0g3v0364279, Lj0g3v0364339, Lj1g3v0051030, Lj1g3v0052410, Lj1g3v0094970, Lj1g3v0094980, Lj1g3v0095010, Lj1g3v0095040, Lj1g3v0095080, Lj1g3v0095090, Lj1g3v0095100, Lj1g3v0116390, Lj1g3v0128870,
Lj1g3v0129510, Lj1g3v0129520, Lj1g3v0268510, Lj1g3v0268620, Lj1g3v0296920, Lj1g3v0318840, Lj1g3v0330940, Lj1g3v0426790, Lj1g3v0627420, Lj1g3v0639760, Lj1g3v0672340, Lj1g3v0775750, Lj1g3v0786170, Lj1g3v1018980, Lj1g3v1018990, Lj1g3v1123970, Lj1g3v1289040, Lj1g3v1354730, Lj1g3v1362110, Lj1g3v1377680, Lj1g3v1388160, Lj1g3v1442550, Lj1g3v1515830, Lj1g3v1585820, Lj1g3v1648780,
Lj1g3v1651330, Lj1g3v1781100, Lj1g3v1785880, Lj1g3v1788410, Lj1g3v1788420, Lj1g3v1816600, Lj1g3v1816610, Lj1g3v1912870, Lj1g3v1915000, Lj1g3v1932490, Lj1g3v2052990, Lj1g3v2096250, Lj1g3v2125960, Lj1g3v2195310, Lj1g3v2298630, Lj1g3v2581040, Lj1g3v2627470, Lj1g3v2809420, Lj1g3v2811580, Lj1g3v2952250, Lj1g3v2975970, Lj1g3v2975980, Lj1g3v3076180, Lj1g3v3329000, Lj1g3v3330260,
Lj1g3v3330570, Lj1g3v3330620, Lj1g3v3330640, Lj1g3v3330650, Lj1g3v3354490, Lj1g3v3386950, Lj1g3v3389010, Lj1g3v3443790, Lj1g3v3592770, Lj1g3v3642070, Lj1g3v3704970, Lj1g3v3704980, Lj1g3v3716420, Lj1g3v3833570, Lj1g3v3833830, Lj1g3v3902910, Lj1g3v3918090, Lj1g3v3932460, Lj1g3v3932480, Lj1g3v4012770, Lj1g3v4024040, Lj1g3v4048440, Lj1g3v4093380, Lj1g3v4141670, Lj1g3v4340050,
Lj1g3v4404340, Lj1g3v4407580, Lj1g3v4446650, Lj1g3v4450300, Lj1g3v4515570, Lj1g3v4554560, Lj1g3v4554570, Lj1g3v4565030, Lj1g3v4565040, Lj1g3v4578560, Lj1g3v4668250, Lj1g3v4714080, Lj1g3v4717250, Lj1g3v4730380, Lj1g3v4730390, Lj1g3v4742460, Lj1g3v4753020, Lj1g3v4753030, Lj1g3v4753050, Lj1g3v4753060, Lj1g3v4819910, Lj1g3v4864280, Lj1g3v4864310, Lj1g3v4916320, Lj1g3v4916380,
Lj1g3v4955400, Lj1g3v4957560, Lj1g3v4959940, Lj1g3v4998460, Lj1g3v5021220, Lj1g3v5034930, Lj1g3v5035060, Lj1g3v5060500, Lj1g3v5060660, Lj2g3v0146670, Lj2g3v0156870, Lj2g3v0344990, Lj2g3v0345020, Lj2g3v0345060, Lj2g3v0415210, Lj2g3v0473860, Lj2g3v0534710, Lj2g3v0604110, Lj2g3v0609630, Lj2g3v0609640, Lj2g3v0621490, Lj2g3v0638030, Lj2g3v0661380, Lj2g3v0661570, Lj2g3v0661670,
Lj2g3v0677960, Lj2g3v0690230, Lj2g3v0690300, Lj2g3v0690310, Lj2g3v0739590, Lj2g3v0878890, Lj2g3v0933930, Lj2g3v1058110, Lj2g3v1106450, Lj2g3v1196320, Lj2g3v1277530, Lj2g3v1277710, Lj2g3v1366050, Lj2g3v1368190, Lj2g3v1415010, Lj2g3v1436860, Lj2g3v1436870, Lj2g3v1457600, Lj2g3v1468600, Lj2g3v1485060, Lj2g3v1646570, Lj2g3v1647770, Lj2g3v1647780, Lj2g3v1648040, Lj2g3v1649200,
Lj2g3v1649210, Lj2g3v1659410, Lj2g3v1659420, Lj2g3v1659430, Lj2g3v1758490, Lj2g3v1768680, Lj2g3v1863480, Lj2g3v1863490, Lj2g3v1877680, Lj2g3v1903300, Lj2g3v1903410, Lj2g3v1929900, Lj2g3v1966140, Lj2g3v1988760, Lj2g3v2001950, Lj2g3v2001960, Lj2g3v2002010, Lj2g3v2002700, Lj2g3v2016220, Lj2g3v2016240, Lj2g3v2017500, Lj2g3v2087770, Lj2g3v2088420, Lj2g3v2089770, Lj2g3v2089780,
Lj2g3v2124190, Lj2g3v2124910, Lj2g3v2125400, Lj2g3v2125410, Lj2g3v2171700, Lj2g3v2197700, Lj2g3v2256210, Lj2g3v2256220, Lj2g3v2303770, Lj2g3v2315190, Lj2g3v2471490, Lj2g3v2472500, Lj2g3v2537560, Lj2g3v2612000, Lj2g3v2624100, Lj2g3v2771280, Lj2g3v2843060, Lj2g3v2904560, Lj2g3v2947490, Lj2g3v2948510, Lj2g3v2971700, Lj2g3v3007500, Lj2g3v3007540, Lj2g3v3071920, Lj2g3v3072930,
Lj2g3v3072940, Lj2g3v3149220, Lj2g3v3224240, Lj2g3v3224520, Lj2g3v3260150, Lj2g3v3314550, Lj2g3v3314560, Lj2g3v3339180, Lj2g3v3339190, Lj3g3v0017520, Lj3g3v0115900, Lj3g3v0211950, Lj3g3v0273620, Lj3g3v0336720, Lj3g3v0338900, Lj3g3v0338910, Lj3g3v0370440, Lj3g3v0396030, Lj3g3v0420560, Lj3g3v0423930, Lj3g3v0663810, Lj3g3v0681810, Lj3g3v0681820, Lj3g3v0681830, Lj3g3v0708090,
Lj3g3v0718720, Lj3g3v0766040, Lj3g3v0838360, Lj3g3v0937700, Lj3g3v0938040, Lj3g3v0938180, Lj3g3v0950480, Lj3g3v0965920, Lj3g3v1061480, Lj3g3v1101630, Lj3g3v1113010, Lj3g3v1113090, Lj3g3v1113650, Lj3g3v1238820, Lj3g3v1295710, Lj3g3v1382540, Lj3g3v1382550, Lj3g3v1421890, Lj3g3v1541280, Lj3g3v1631810, Lj3g3v1866040, Lj3g3v2173750, Lj3g3v2173770, Lj3g3v2185890, Lj3g3v2286520,
Lj3g3v2286530, Lj3g3v2309770, Lj3g3v2340930, Lj3g3v2340960, Lj3g3v2341000, Lj3g3v2414300, Lj3g3v2453370, Lj3g3v2480950, Lj3g3v2575570, Lj3g3v2576830, Lj3g3v2691840, Lj3g3v2723700, Lj3g3v2723710, Lj3g3v2723750, Lj3g3v2723760, Lj3g3v2723770, Lj3g3v2736240, Lj3g3v2737440, Lj3g3v2809240, Lj3g3v2809250, Lj3g3v2809890, Lj3g3v2851180, Lj3g3v2995680, Lj3g3v2995690, Lj3g3v3006200,
Lj3g3v3056700, Lj3g3v3082290, Lj3g3v3085510, Lj3g3v3085960, Lj3g3v3087290, Lj3g3v3376350, Lj3g3v3486850, Lj3g3v3527060, Lj3g3v3527240, Lj3g3v3553980, Lj3g3v3639640, Lj3g3v3678800, Lj4g3v0072250, Lj4g3v0072260, Lj4g3v0072280, Lj4g3v0072300, Lj4g3v0072330, Lj4g3v0109440, Lj4g3v0153920, Lj4g3v0254340, Lj4g3v0336820, Lj4g3v0473750, Lj4g3v0473780, Lj4g3v0473790, Lj4g3v0483990,
Lj4g3v0484000, Lj4g3v0484030, Lj4g3v0484040, Lj4g3v0484050, Lj4g3v0484170, Lj4g3v0484200, Lj4g3v0484210, Lj4g3v0573940, Lj4g3v0586770, Lj4g3v0588830, Lj4g3v0654220, Lj4g3v0654250, Lj4g3v0654260, Lj4g3v0771030, Lj4g3v0816850, Lj4g3v0866440, Lj4g3v0867540, Lj4g3v0867550, Lj4g3v0961060, Lj4g3v0985720, Lj4g3v0987830, Lj4g3v1108210, Lj4g3v1248000, Lj4g3v1273630, Lj4g3v1273640,
Lj4g3v1273690, Lj4g3v1330230, Lj4g3v1330670, Lj4g3v1389530, Lj4g3v1399880, Lj4g3v1440920, Lj4g3v1597070, Lj4g3v1697590, Lj4g3v1787060, Lj4g3v1881830, Lj4g3v1881840, Lj4g3v1972100, Lj4g3v1983350, Lj4g3v1987820, Lj4g3v2020470, Lj4g3v2093720, Lj4g3v2094910, Lj4g3v2095020, Lj4g3v2121650, Lj4g3v2139380, Lj4g3v2139390, Lj4g3v2140110, Lj4g3v2140120, Lj4g3v2265220, Lj4g3v2265230,
Lj4g3v2313520, Lj4g3v2576110, Lj4g3v2605860, Lj4g3v2629900, Lj4g3v2655240, Lj4g3v2691910, Lj4g3v2730320, Lj4g3v2742920, Lj4g3v2820240, Lj4g3v2860640, Lj4g3v2977930, Lj4g3v3002720, Lj4g3v3014660, Lj4g3v3018410, Lj4g3v3019490, Lj4g3v3095010, Lj4g3v3099500, Lj4g3v3110660, Lj4g3v3111700, Lj4g3v3114060, Lj4g3v3114360, Lj4g3v3114410, Lj4g3v3114470, Lj4g3v3114870, Lj4g3v3115040,
Lj5g3v0089470, Lj5g3v0089490, Lj5g3v0105980, Lj5g3v0106000, Lj5g3v0106010, Lj5g3v0106020, Lj5g3v0110920, Lj5g3v0110930, Lj5g3v0279060, Lj5g3v0296180, Lj5g3v0308890, Lj5g3v0308950, Lj5g3v0308960, Lj5g3v0308970, Lj5g3v0308990, Lj5g3v0309000, Lj5g3v0309010, Lj5g3v0422430, Lj5g3v0444870, Lj5g3v0473560, Lj5g3v0528870, Lj5g3v0540100, Lj5g3v0612090, Lj5g3v0614610, Lj5g3v0614620,
Lj5g3v0615480, Lj5g3v0642690, Lj5g3v0642700, Lj5g3v0642730, Lj5g3v0642740, Lj5g3v0658330, Lj5g3v0724630, Lj5g3v0845600, Lj5g3v0845680, Lj5g3v0855750, Lj5g3v0855760, Lj5g3v0855780, Lj5g3v0855790, Lj5g3v0977410, Lj5g3v0998690, Lj5g3v1117270, Lj5g3v1207810, Lj5g3v1207920, Lj5g3v1207940, Lj5g3v1207950, Lj5g3v1207960, Lj5g3v1353020, Lj5g3v1415200, Lj5g3v1415210, Lj5g3v1427930,
Lj5g3v1598310, Lj5g3v1602280, Lj5g3v1602290, Lj5g3v1602320, Lj5g3v1697850, Lj5g3v1701500, Lj5g3v1864520, Lj5g3v1872980, Lj5g3v1927350, Lj5g3v1949730, Lj5g3v1958050, Lj5g3v2045240, Lj5g3v2045340, Lj5g3v2045850, Lj5g3v2060740, Lj5g3v2088280, Lj5g3v2179810, Lj5g3v2179820, Lj5g3v2246110, Lj5g3v2258500, Lj5g3v2259680, Lj5g3v2259690, Lj5g3v2288970, Lj5g3v2290060, Lj6g3v0216950,
Lj6g3v0434010, Lj6g3v0466660, Lj6g3v0484060, Lj6g3v0522780, Lj6g3v0597010, Lj6g3v0740000, Lj6g3v0740010, Lj6g3v0856580, Lj6g3v1088790, Lj6g3v1088810, Lj6g3v1126350, Lj6g3v1270790, Lj6g3v1302890, Lj6g3v1302900, Lj6g3v1302920, Lj6g3v1302940, Lj6g3v1302950, Lj6g3v1302970, Lj6g3v1302990, Lj6g3v1318490, Lj6g3v1318500, Lj6g3v1415830, Lj6g3v1691050, Lj6g3v1691200, Lj6g3v1693300,
Lj6g3v1693310, Lj6g3v1693330, Lj6g3v1693350, Lj6g3v1693380, Lj6g3v1709510, Lj6g3v1879920, Lj6g3v1885540, Lj6g3v1915640, Lj6g3v1915650, Lj6g3v1934010, Lj6g3v1954150, Lj6g3v1968090, Lj6g3v2043020, Lj6g3v2192070, Lj6g3v2192090, Lj6g3v2274780, Ljmitog3v0000120

Regulon: Lj0g3v0114779 targets
